Organism: Coffea canephora
Source: MapMan bin assignment (PLAZA 5.0)

Outer ring (9):
Cc08_g15880, Cc08_g09590, Cc06_g14480, Cc06_g22820, Cc02_g21810, Cc00_g04460, Cc04_g01040, Cc08_g12070, Cc04_g04890

Inner ring (4):
Cc06_g08530, Cc02_g16480, Cc07_g16050, Cc04_g10510

Linker subcomplex (2):
Cc02_g06620, Cc06_g17870

Transmembrane ring (2):
Cc04_g08790 Cc07_g01650

Basket (3):
Cc00_g09120, Cc02_g09260, Cc04_g03530

Central subcomplex (6):
Cc00_g13550, Cc02_g24740, Cc02_g36110, Cc04_g02700, Cc07_g05560, Cc08_g17090

Cytoplasmic filaments (2):
Cc06_g23490, Cc01_g00330

MapMan bin: Protein translocation > nucleus > nucleocytoplasmic transport > nuclear pore complex (NPC)
Identifier: 23.5.1.1
Parent bin: Protein translocation > nucleus > nucleocytoplasmic transport
Child terms with annotated genes: Protein translocation > nucleus > nucleocytoplasmic transport > nuclear pore complex (NPC) > outer ring (9); Protein translocation > nucleus > nucleocytoplasmic transport > nuclear pore complex (NPC) > inner ring (4); Protein translocation > nucleus > nucleocytoplasmic transport > nuclear pore complex (NPC) > linker subcomplex (2); Protein translocation > nucleus > nucleocytoplasmic transport > nuclear pore complex (NPC) > transmembrane ring (2); Protein translocation > nucleus > nucleocytoplasmic transport > nuclear pore complex (NPC) > nuclear basket (3); Protein translocation > nucleus > nucleocytoplasmic transport > nuclear pore complex (NPC) > central subcomplex (6); Protein translocation > nucleus > nucleocytoplasmic transport > nuclear pore complex (NPC) > cytoplasmic filaments (2)
